Organism: Actinoalloteichus hoggarensis. Proteins placed by automatic annotation (unreviewed entries).

Sub-pathway: 7,8-dihydroneopterin triphosphate from GTP
Step 1 of 1: GTP cyclohydrolase I (EC 3.5.4.16). Genes: folE (AHOG_01545, A0A221VWU3)
  GTP + H2O = 7,8-dihydroneopterin 3'-triphosphate + formate + H(+) [RHEA:17473]

Pathway: 7,8-dihydroneopterin triphosphate biosynthesis (cofactor biosynthesis) in Actinoalloteichus hoggarensis.
